Pathway: Integrated stress response (ISR) signaling pathway - Borrelia puertoricensis
KEGG pathway bpur04156
Organism: Borrelia puertoricensis (Prokaryotes > Bacteria > Spirochaetota > Borrelia)
Derived from the reference map by orthology, which does not show that the pathway is active here.
Class: Cellular Processes > Cell growth and death

## Genes
- htpG (bpuSUM_000562): molecular chaperone HtpG [K04079]
- bpuSUM_000209: tRNA-Ile [K14230]
- bpuSUM_000620: tRNA-Met [K14230]
- bpuSUM_000626: tRNA-Met [K14230]
- bpuSUM_000264: Hsp70 family protein [K04043]
- dnaK (bpuSUM_000519): molecular chaperone DnaK [K04043]
- groL (bpuSUM_000655): chaperonin GroEL [K04077; EC 5.6.1.7]
